Glycerolipid metabolism in Halobacterium salinarum R1
Subsystem of KBase model GCF_000069025.1, a genome-scale metabolic model of Halobacterium salinarum R1. It holds 4 reactions and 9 genes.
The model file names no subsystems; reactions are grouped by the subsystem or pathway that their identifiers have in BiGG, VMH, KEGG or MetaCyc, so a group may be only a fragment of its pathway.

- NAD + Glycerol <-> NADH + H+ + Glycerone in the cytosol. glycerol:NAD+ 2-oxidoreductase (EC 1.1.1.6), encoded by OE_RS12525 and OE_RS08385 and OE_RS04910.
- ATP + Glycerol <-> ADP + H+ + Glycerol-3-phosphate in the cytosol. ATP:glycerol 3-phosphotransferase (EC 2.7.1.30), encoded by glpK.
- NAD + Glycerol <-> NADH + H+ + D-Glyceraldehyde in the cytosol. Glycerol:NAD+ oxidoreductase (EC 1.1.1.-, 1.1.1.1, 1.1.1.21), encoded by OE_RS03970 and OE_RS07040 and OE_RS10225 and OE_RS08425.
- H2O + NAD + D-Glyceraldehyde -> NADH + 2 H+ + Glycerate in the cytosol. D-Glyceraldehyde:NAD+ oxidoreductase (EC 1.2.1.3), encoded by OE_RS09815.